One subsystem of EMBL GEMs Frankia inefficax EuI1c, a genome-scale metabolic model of Frankia inefficax EuI1c: 5 reactions and 8 genes.
The model file names no subsystems; reactions are grouped by the subsystem or pathway that their identifiers have in BiGG, VMH, KEGG or MetaCyc, so a group may be only a fragment of its pathway.

- ATP + L-Glutamate + Ammonium => ADP + L-Glutamine + H+ + Phosphate in the cytosol. Glutamine synthetase (EC 6.3.1.2), encoded by WP_013422924.1 or WP_013422925.1 or WP_013426268.1.
- 2-Oxoglutarate + L-Glutamine + H+ + NADPH => 2 L-Glutamate + NADP+ in the cytosol. Glutamate synthase (NADPH) (EC 1.4.1.13), encoded by WP_013426073.1 and WP_013426074.1.
- L-Glutamate + H+ => 4-Aminobutanoate + CO2 in the cytosol. Glutamate Decarboxylase (EC 4.1.1.15), encoded by WP_041259641.1.
- L-Glutamate + H2O + NAD+ => 2-Oxoglutarate + H+ + NADH + Ammonium in the cytosol. Glutamate dehydrogenase  NAD (EC 1.4.1.4), encoded by WP_013421356.1 or WP_013425751.1.
- L-Glutamate + H2O + NADP+ <=> 2-Oxoglutarate + H+ + NADPH + Ammonium in the cytosol. Glutamate dehydrogenase (NADP) (EC 1.4.1.4), encoded by WP_013421356.1.

Subsystem: Glutamate metabolism